A KEGG organism pathway
Organism: Zea mays (maize) (Eukaryotes > Plants > Monocots > Grass family)
Projected from a reference pathway through KEGG orthologs, so not all of it need apply to this organism.

Genes
* 100037782: required to maintain repression 7 [K16252; EC 2.7.7.6]
* 100191330: uncharacterized protein LOC100191330 [K03012]
* 100191943: uncharacterized protein LOC100191943 [K03027]
* 100193056: uncharacterized protein LOC100193056 [K03019]
* 100193764: uncharacterized protein LOC100193764 [K03026]
* 100193880: uncharacterized protein LOC100193880 [K03013]
* 100273250: uncharacterized protein LOC100273250 [K03013]
* 100273995: uncharacterized protein LOC100273995 [K03013]
* 100274213: DNA-directed RNA polymerase II subunit J [K03008]
* 100276725: uncharacterized protein LOC100276725 [K03020]
* 100276973: uncharacterized protein LOC100276973 [K03024]
* 100277195: uncharacterized protein LOC100277195 [K03010; EC 2.7.7.6]
* 100279825: DNA-directed RNA polymerase I subunit 1 isoform X1 [K02999; EC 2.7.7.6]
* 100280798: uncharacterized protein LOC100280798 [K25304]
* 100281008: uncharacterized protein LOC100281008 [K03016]
* 100281221: DNA-directed RNA polymerase III subunit 22.9 kDa polypeptide [K03022]
* 100281261: uncharacterized protein LOC100281261 [K03025]
* 100281783: DNA-directed RNA polymerase II 8.2 kDa polypeptide [K03007]
* 100282338: DNA-directed RNA polymerase II 16 kDa polypeptide [K03012]
* 100282532: DNA-directed RNA polymerases I, II, and III 14.4 kDa polypeptide [K03014]
* 100282883: uncharacterized protein LOC100282883 [K03011]
* 100283223: DNA-directed RNA polymerase II 19 kDa polypeptide [K03015]
* 100283558: uncharacterized protein LOC100283558 [K03014]
* 100283887: uncharacterized protein LOC100283887 [K03026]
* 100284005: uncharacterized protein LOC100284005 [K16253]
* 100284267: uncharacterized protein LOC100284267 [K03017]
* 100284469: uncharacterized protein LOC100284469 [K03005]
* 100284471: DNA-directed RNA polymerases I, II, and III 7.3 kDa polypeptide [K03009]
* 100284691: uncharacterized protein LOC100284691 [K03025]
* 100285004: uncharacterized protein LOC100285004 [K03009]
* 100285329: DNA-directed RNA polymerase II 14.5 kDa polypeptide [K03017]
* 100286035: uncharacterized protein LOC100286035 [K03007]
* 100382351: uncharacterized protein LOC100382351 [K03025]
* 100501057: DNA dependent RNA polymerase [K16250; EC 2.7.7.6]
* 101027179: histone-like transcription factor and archaeal histone family protein [K03004]
* 103626041: DNA-directed RNA polymerase II subunit RPB2 [K03010; EC 2.7.7.6]
* 103627413: DNA-directed RNA polymerases II, IV and V subunit 11 isoform X1 [K03008]
* 103627414: DNA-directed RNA polymerases II, IV and V subunit 11-like isoform X1 [K03008]
* 103627418: DNA-directed RNA polymerases II, IV and V subunit 11 [K03008]
* 103627422: DNA-directed RNA polymerases II, IV and V subunit 11 [K03008]
* 103628156: LOW QUALITY PROTEIN: uncharacterized protein LOC103628156 [K03010; EC 2.7.7.6]
* 103629388: uncharacterized protein LOC103629388 [K14721]
* 103641221: DNA-directed RNA polymerases IV and V subunit 2 [K16252; EC 2.7.7.6]
* 103643410: DNA-directed RNA polymerase I subunit 2 [K03002; EC 2.7.7.6]
* 103646285: DNA-directed RNA polymerase III subunit 1 [K03018; EC 2.7.7.6]
* 103646824: DNA-directed RNA polymerases II, IV and V subunit 9A [K03017]
* 103651514: uncharacterized protein LOC103651514 [K03023]
* 103654914: DNA-directed RNA polymerase V subunit 1 [K16251; EC 2.7.7.6]
* 103655244: uncharacterized protein LOC103655244 [K03026]
* 109939175: uncharacterized protein LOC109939175 [K25304]
* 109939580: DNA-directed RNA polymerases II, IV and V subunit 11-like isoform X1 [K03008]
* 109939981: DNA-directed RNA polymerases II, IV and V subunit 11 isoform X1 [K03008]
* 109939982: DNA-directed RNA polymerases II, IV and V subunit 11 isoform X1 [K03008]
* 109943315: DNA-directed RNA polymerase subunit beta'-like [K03046; EC 2.7.7.6]
* 109943977: DNA-directed RNA polymerase III subunit RPC9-like [K25304]
* 109943978: uncharacterized protein LOC109943978 [K25304]
* 113633883: uncharacterized protein LOC113633883 [K03007]
* 118472117: DNA-directed RNA polymerase subunit alpha [K03040; EC 2.7.7.6]
* 118473518: DNA-directed RNA polymerase subunit beta''-like [K03046; EC 2.7.7.6]
* 118473634: DNA-directed RNA polymerase subunit beta'' [K03046; EC 2.7.7.6]
* 118473788: DNA-directed RNA polymerase subunit beta'' [K03046; EC 2.7.7.6]
* 118473918: DNA-directed RNA polymerase subunit beta'' [K03046; EC 2.7.7.6]
* 118473920: DNA-directed RNA polymerase subunit beta' [K03046; EC 2.7.7.6]
* 118474729: LOW QUALITY PROTEIN: DNA-directed RNA polymerase III subunit RPC3-like [K03023]
* 118474818: DNA-directed RNA polymerase subunit beta'' [K03046; EC 2.7.7.6]
* 118475062: DNA-directed RNA polymerase subunit beta'' [K03046; EC 2.7.7.6]
* 118475748: DNA-directed RNA polymerase subunit beta'' [K03046; EC 2.7.7.6]
* 118475928: DNA-directed RNA polymerase subunit beta'' [K03046; EC 2.7.7.6]
* 118475931: DNA-directed RNA polymerase subunit beta' [K03046; EC 2.7.7.6]
* 541967: DNA-directed RNA polymerase II subunit 1 [K03006; EC 2.7.7.6]
* rpoA (845224): RNA polymerase alpha subunit [K03040; EC 2.7.7.6]
* rpoB (845225): RNA polymerase beta subunit [K03043; EC 2.7.7.6]
* rpoC1 (845226): RNA polymerase beta' subunit [K03046; EC 2.7.7.6]
* rpoC2 (845227): RNA polymerase beta'' subunit [K03046; EC 2.7.7.6]

This pathway is RNA polymerase - Zea mays (maize).
KEGG pathway zma03020
Class: Genetic Information Processing > Transcription

References
* Zhang G et al. Crystal structure of Thermus aquaticus core RNA polymerase at 3.3 A resolution. Cell 98:811-824 (1999) doi:10.1016/S0092-8674(00)81515-9
* Cramer P et al. Architecture of RNA polymerase II and implications for the transcription mechanism. Science 288:640-649 (2000) doi:10.1126/science.288.5466.640
* Hirata A and Murakami KS. Archaeal RNA polymerase. Curr Opin Struct Biol 19:724-31 (2009) doi:10.1016/j.sbi.2009.10.006
* Cramer P et al. Structure of eukaryotic RNA polymerases. Annu Rev Biophys 37:337-52 (2008) doi:10.1146/annurev.biophys.37.032807.130008
* Hillen HS et al. Structural Basis of Poxvirus Transcription: Transcribing and Capping Vaccinia Complexes. Cell 179:1525-1536.e12 (2019) doi:10.1016/j.cell.2019.11.023
